Organism: Gemmatirosa kalamazoonensis. Proteins placed by automatic annotation (unreviewed entries).

Member: 6-carboxytetrahydropterin synthase (EC 4.1.2.50). Genes: J421_1597 (W0RDE3), J421_2703 (W0RIU1), J421_3925 (W0RLX9)
  7,8-dihydroneopterin 3'-triphosphate + H2O = 6-carboxy-5,6,7,8-tetrahydropterin + triphosphate + acetaldehyde + 2 H(+) [RHEA:27966]
Member: 7-carboxy-7-deazaguanine synthase (EC 4.3.99.3). Genes: queE (J421_4249, W0RM13)
  6-carboxy-5,6,7,8-tetrahydropterin + H(+) = 7-carboxy-7-carbaguanine + NH4(+) [RHEA:27974]
Member: 7-cyano-7-deazaguanine synthase (EC 6.3.4.20). Genes: queC (J421_4248, W0RN93)
  7-carboxy-7-carbaguanine + NH4(+) + 2 ATP = 7-cyano-7-carbaguanine + 2 AMP + 2 diphosphate + 2 H(+) [RHEA:27982]

Pathway: 7-cyano-7-deazaguanine biosynthesis (purine metabolism) in Gemmatirosa kalamazoonensis.
